Menaquinone biosynthesis in Arenibacter palladensis

Class: Quinol/quinone metabolism. Proteins placed by automatic annotation (unreviewed entries).

Sub-pathway: menaquinol from 1,4-dihydroxy-2-naphthoate
Step 1 of 2: 1,4-dihydroxy-2-naphthoate polyprenyltransferase (EC 2.5.1.74). Genes: menA (SAMN03080594_102466, A0A1M4YJB9)
  an all-trans-polyprenyl diphosphate + 1,4-dihydroxy-2-naphthoate + H(+) = a 2-demethylmenaquinol + CO2 + diphosphate [RHEA:26478]
Step 2 of 2: demethylmenaquinone methyltransferase (EC 2.1.1.163). Genes: menG (SAMN03080594_111111, A0A1M5GLD3)
  a 2-demethylmenaquinol + S-adenosyl-L-methionine = a menaquinol + S-adenosyl-L-homocysteine + H(+) [RHEA:42640]

Not placed at a step:
Member: 2-succinyl-5-enolpyruvyl-6-hydroxy-3-cyclohexene-1-carboxylic-acid synthase (EC 2.2.1.9). Genes: menD (SAMN03080594_102462, A0A1M4YJ77)
  isochorismate + 2-oxoglutarate + H(+) = 5-enolpyruvoyl-6-hydroxy-2-succinyl-cyclohex-3-ene-1-carboxylate + CO2 [RHEA:25593]
Member: 1,4-dihydroxy-2-naphthoyl-CoA synthase (EC 4.1.3.36). Genes: menB (SAMN03080594_102566, A0A1M4YTK2)
  2-succinylbenzoyl-CoA + H(+) = 1,4-dihydroxy-2-naphthoyl-CoA + H2O [RHEA:26562]
